Organism: Lacticaseibacillus brantae DSM 23927. Proteins placed by automatic annotation (unreviewed entries).

Member: N-acetylmuramic acid 6-phosphate etherase (EC 4.2.1.126). Genes: murQ (FC34_GL001557, A0A0R2AXG0)
  N-acetyl-D-muramate 6-phosphate + H2O = N-acetyl-D-glucosamine 6-phosphate + (R)-lactate [RHEA:26410]

Pathway: N-acetylmuramate degradation (amino-sugar metabolism) in Lacticaseibacillus brantae DSM 23927.
